Tetrahydrofolate biosynthesis in Madurella mycetomatis

Class: Cofactor biosynthesis. Proteins placed by automatic annotation (unreviewed entries).

Sub-pathway: 4-aminobenzoate from chorismate
Step 1 of 2: aminodeoxychorismate synthase (EC 2.6.1.85). Genes: MMYC01_201431 (A0A175WCG4)
  chorismate + L-glutamine = 4-amino-4-deoxychorismate + L-glutamate [RHEA:11672]

Sub-pathway: 7,8-dihydrofolate from 2-amino-4-hydroxy-6-hydroxymethyl-7,8-dihydropteridine diphosphate and 4-aminobenzoate
Step 1 of 2: dihydropteroate synthase (EC 2.5.1.15); 2-amino-4-hydroxy-6-hydroxymethyldihydropteridine diphosphokinase (EC 2.7.6.3); dihydroneopterin aldolase (EC 4.1.2.25). Genes: MMYC01_204035 (A0A175W5L2), MMYC01_201524 (A0A175WEL5)
  (7,8-dihydropterin-6-yl)methyl diphosphate + 4-aminobenzoate = 7,8-dihydropteroate + diphosphate [RHEA:19949]
  6-hydroxymethyl-7,8-dihydropterin + ATP = (7,8-dihydropterin-6-yl)methyl diphosphate + AMP + H(+) [RHEA:11412]
  7,8-dihydroneopterin = 6-hydroxymethyl-7,8-dihydropterin + glycolaldehyde [RHEA:10540]

Not placed at a step:
Other members. Genes: MMYC01_206155 (A0A175W0G0)
